AGORA2 Eubacterium ramulus ERR1022349: Arginine and proline metabolism
Organism: Eubacterium ramulus ERR1022349
15 reactions and 20 genes.

1. 5-deoxyadenosine nuclosidase (5DOAN)
   5-Deoxyadenosine + H2O -> 5-deoxyribose + Adenine  (cytosol)

2. acetylornithine transaminase (ACOTA), EC 2.6.1.11
   N(2)-acetyl-L-ornithine + 2-Oxoglutarate <-> 2-acetamido-5-oxopentanoate + L-glutamate  (cytosol)
   Genes: ERR1022349.contigs.RAST.CDS.547

3. glutamate 5-kinase (GLU5K), EC 2.7.2.11
   ATP + L-glutamate -> ADP + L-Glutamate 5-phosphate  (cytosol)
   Genes: ERR1022349.contigs.RAST.CDS.2431

4. Glutamate-5-semialdehyde dehydrogenase, reversible (G5SDr), EC 1.2.1.41
   L-Glutamate 5-phosphate + H+ + NADPH <-> L-Glutamate 5-semialdehyde + NADP+ + phosphate  (cytosol)
   Genes: ERR1022349.contigs.RAST.CDS.129

5. ornithine transacetylase (ORNTAC), EC 2.3.1.35
   N(2)-acetyl-L-ornithine + L-glutamate <-> N-acetyl-L-glutamate(2-) + Ornithine  (cytosol)
   Genes: ERR1022349.contigs.RAST.CDS.549

6. acetylglutamate kinase (ACGK), EC 2.7.2.8
   N-acetyl-L-glutamate(2-) + ATP -> N-acetyl-L-gamma-glutamyl phosphate(3-) + ADP  (cytosol)
   Genes: ERR1022349.contigs.RAST.CDS.548 or ERR1022349.contigs.RAST.CDS.2049

7. allophanate hydrolase (ALPHNH), EC 3.5.1.54
   Allophanate + H2O + 3 H+ -> 2 CO2 + 2 Ammonium  (cytosol)
   Genes: ERR1022349.contigs.RAST.CDS.1583 and ERR1022349.contigs.RAST.CDS.1582

8. Arginine deiminase (ARGDA), EC 3.5.3.6
   L-arginine + H2O -> L-citrulline + Ammonium  (cytosol)
   Genes: ERR1022349.contigs.RAST.CDS.2629

9. arginine decarboxylase (ARGDC), EC 4.1.1.19
   L-arginine + H+ -> agmatinium(2+) + CO2  (cytosol)
   Genes: ERR1022349.contigs.RAST.CDS.1100

10. Carbamate kinase (CBMKr), EC 2.7.2.2
   ATP + CO2 + Ammonium <-> ADP + Carbamoyl phosphate + 2 H+  (cytosol)
   Genes: ERR1022349.contigs.RAST.CDS.738 or ERR1022349.contigs.RAST.CDS.739 or ERR1022349.contigs.RAST.CDS.2687

11. L-Erythro-4-Hydroxyglutamate:2-Oxoglutarate Aminotransferase (EHGLAT), EC 2.6.1.1
   2-Oxoglutarate + erythro-4-hydroxy-L-glutamate(1-) -> 4-hydroxy-2-oxoglutarate(2-) + L-glutamate  (cytosol)
   Genes: ERR1022349.contigs.RAST.CDS.629 or ERR1022349.contigs.RAST.CDS.2066 or ERR1022349.contigs.RAST.CDS.943 or ERR1022349.contigs.RAST.CDS.2052

12. methylthioadenosine nucleosidase (MTAN), EC 3.2.2.16
   5-Methylthioadenosine + H2O -> 5-Methylthio-D-ribose + Adenine  (cytosol)
   Genes: ERR1022349.contigs.RAST.CDS.1645 and ERR1022349.contigs.RAST.CDS.1645

13. 5-Methylthioribose-1-Phosphate Isomerase (MTRI), EC 5.3.1.23
   5-Methylthio-5-deoxy-D-ribose 1-phosphate <-> 5-Methylthio-5-deoxy-D-ribulose 1-phosphate  (cytosol)
   Genes: ERR1022349.contigs.RAST.CDS.656

14. L-ProlineNADP+ 5-oxidoreductase (P5CRyr), EC 1.5.1.2
   NADP+ + L-proline <-> 1-Pyrroline-5-carboxylate + 2 H+ + NADPH  (cytosol)
   Genes: ERR1022349.contigs.RAST.CDS.1976

15. L-ProlineNAD+ 5-Oxidoreductase (PRO1x), EC 1.5.1.2, 1.5.99.8
   NAD+ + L-proline -> 1-Pyrroline-5-carboxylate + 2 H+ + NADH  (cytosol)
   Genes: ERR1022349.contigs.RAST.CDS.1976

Genes: ERR1022349.contigs.RAST.CDS.548, ERR1022349.contigs.RAST.CDS.2049, ERR1022349.contigs.RAST.CDS.547, ERR1022349.contigs.RAST.CDS.1583, ERR1022349.contigs.RAST.CDS.1582, ERR1022349.contigs.RAST.CDS.2629, ERR1022349.contigs.RAST.CDS.1100, ERR1022349.contigs.RAST.CDS.738, ERR1022349.contigs.RAST.CDS.739, ERR1022349.contigs.RAST.CDS.2687, ERR1022349.contigs.RAST.CDS.629, ERR1022349.contigs.RAST.CDS.2066, ERR1022349.contigs.RAST.CDS.943, ERR1022349.contigs.RAST.CDS.2052, ERR1022349.contigs.RAST.CDS.129, ERR1022349.contigs.RAST.CDS.2431, ERR1022349.contigs.RAST.CDS.1645, ERR1022349.contigs.RAST.CDS.656, ERR1022349.contigs.RAST.CDS.549, ERR1022349.contigs.RAST.CDS.1976